Organism: Paracidovorax avenae ATCC 19860, genome GCF_000176855.2 (Betaproteobacteria); 33 of 33 orthologous groups of one pathway present.

- RplA, Ribosomal protein L1 (COG0081): ACAV_RS22085 (WP_013596800.1, 231 aa)
- RplB, Ribosomal protein L2 (COG0090): ACAV_RS01985 (WP_013592911.1, 274 aa)
- RplC, Ribosomal protein L3 (COG0087): ACAV_RS01970 (WP_011793522.1, 224 aa)
- RplD, Ribosomal protein L4 (COG0088): ACAV_RS01975 (WP_013592910.1, 206 aa)
- RplE, Ribosomal protein L5 (COG0094): ACAV_RS02840 (WP_011793788.1, 179 aa)
- RplF, Ribosomal protein L6P/L9E (COG0097): ACAV_RS02855 (WP_013593073.1, 177 aa)
- RplI, Ribosomal protein L9 (COG0359): ACAV_RS06100 (WP_013593703.1, 150 aa)
- RplJ, Ribosomal protein L10 (COG0244): ACAV_RS22080 (WP_011797539.1, 168 aa)
- RplK, Ribosomal protein L11 (COG0080): ACAV_RS22090 (WP_013596801.1, 143 aa)
- RplL, Ribosomal protein L7/L12 (COG0222): ACAV_RS22075 (WP_013596798.1, 125 aa)
- RplM, Ribosomal protein L13 (COG0102): ACAV_RS19685 (WP_011797080.1, 142 aa)
- RplN, Ribosomal protein L14 (COG0093): ACAV_RS02830 (WP_013593070.1, 122 aa)
- RplO, Ribosomal protein L15 (COG0200): ACAV_RS02875 (WP_013593077.1, 143 aa)
- RplP, Ribosomal protein L16/L10AE (COG0197): ACAV_RS02005 (WP_013592913.1, 138 aa)
- RplQ, Ribosomal protein L17 (COG0203): ACAV_RS02905 (WP_013593080.1, 134 aa)
- RplR, Ribosomal protein L18 (COG0256): ACAV_RS02860 (WP_013593074.1, 121 aa)
- RplS, Ribosomal protein L19 (COG0335): ACAV_RS16225 (WP_013595663.1, 128 aa)
- RplT, Ribosomal protein L20 (COG0292): ACAV_RS11790 (WP_013594801.1, 120 aa)
- RplU, Ribosomal protein L21 (COG0261): ACAV_RS17795 (WP_011796717.1, 103 aa)
- RplV, Ribosomal protein L22 (COG0091): ACAV_RS01995 (WP_005796970.1, 110 aa)
- RplW, Ribosomal protein L23 (COG0089): ACAV_RS01980 (WP_011793524.1, 104 aa)
- RplX, Ribosomal protein L24 (COG0198): ACAV_RS02835 (WP_013593071.1, 106 aa)
- RplY, Ribosomal protein L25 (general stress protein Ctc) (COG1825): ACAV_RS17460 (WP_013595910.1, 210 aa)
- RpmA, Ribosomal protein L27 (COG0211): ACAV_RS17790 (WP_013595975.1, 85 aa)
- RpmB, Ribosomal protein L28 (COG0227): ACAV_RS16325 (WP_005797187.1, 77 aa)
- RpmC, Ribosomal protein L29 (COG0255): ACAV_RS02010 (WP_011793530.1, 65 aa)
- RpmD, Ribosomal protein L30/L7E (COG1841): ACAV_RS02870 (WP_013593076.1, 60 aa)
- RpmE, Ribosomal protein L31 (COG0254): ACAV_RS12705 (WP_013594980.1, 86 aa)
- RpmF, Ribosomal protein L32 (COG0333): ACAV_RS05840 (WP_005794249.1, 60 aa)
- RpmG, Ribosomal protein L33 (COG0267): ACAV_RS16330 (WP_011796484.1, 56 aa)
- RpmH, Ribosomal protein L34 (COG0230): ACAV_RS23755 (WP_005798102.1, 44 aa)
- RpmI, Ribosomal protein L35 (COG0291): ACAV_RS11785 (WP_013594800.1, 67 aa)
- RpmJ, Ribosomal protein L36 (COG0257): ACAV_RS23965 (WP_011793797.1, 37 aa)

Pathway or system: Ribosome 50S subunit.
